5-phospho-alpha-D-ribose 1-diphosphate biosynthesis in Manganibacter manganicus

Class: Metabolic intermediate biosynthesis. Proteins placed by automatic annotation (unreviewed entries).

Sub-pathway: 5-phospho-alpha-D-ribose 1-diphosphate from D-ribose 5-phosphate (route I)
Step 1 of 1: ribose-phosphate diphosphokinase (EC 2.7.6.1). Genes: prs (BFN67_11750, A0A1V8RUH8)
  D-ribose 5-phosphate + ATP = 5-phospho-alpha-D-ribose 1-diphosphate + AMP + H(+) [RHEA:15609]

Not placed at a step:
Member: phosphopentomutase (EC 5.4.2.7). Genes: deoB (BFN67_03965, A0A1V8RNS0)
  2-deoxy-alpha-D-ribose 1-phosphate = 2-deoxy-D-ribose 5-phosphate [RHEA:27658]
  alpha-D-ribose 1-phosphate = D-ribose 5-phosphate [RHEA:18793]
